Coenzyme A biosynthesis in Dictyobacter arantiisoli

Class: Cofactor biosynthesis. Proteins placed by automatic annotation (unreviewed entries).

Sub-pathway: CoA from (R)-pantothenate
Step 1 of 5: pantothenate kinase (EC 2.7.1.33). Genes: coaX (KDI_19050, A0A5A5TA14), coaA (KDI_41920, A0A5A5THE2)
  (R)-pantothenate + ATP = (R)-4'-phosphopantothenate + ADP + H(+) [RHEA:16373]
Step 3 of 5: phosphopantothenoylcysteine decarboxylase (EC 4.1.1.36); phosphopantothenate--cysteine ligase (CTP) (EC 6.3.2.5). Genes: coaBC (KDI_25840, A0A5A5TBZ3)
  N-[(R)-4-phosphopantothenoyl]-L-cysteine + H(+) = (R)-4'-phosphopantetheine + CO2 [RHEA:16793]
  (R)-4'-phosphopantothenate + L-cysteine + CTP = N-[(R)-4-phosphopantothenoyl]-L-cysteine + CMP + diphosphate + H(+) [RHEA:19397]
Step 4 of 5: pantetheine-phosphate adenylyltransferase (EC 2.7.7.3). Genes: coaD (KDI_17340, A0A5A5T9J3)
  (R)-4'-phosphopantetheine + ATP + H(+) = 3'-dephospho-CoA + diphosphate [RHEA:19801]
Step 5 of 5: dephospho-CoA kinase (EC 2.7.1.24). Genes: coaE (KDI_43360, A0A5A5THI3)
  3'-dephospho-CoA + ATP = ADP + CoA + H(+) [RHEA:18245]
